# Solute transport > carrier-mediated transport > MFS superfamily > DHA-1 family > metal chelator transporter (TCR)

Organism: Utricularia gibba
Source: MapMan bin assignment (PLAZA 5.0)

Genes assigned to this bin (2):
- unitig_899.g14475
- unitig_46.g18037

Identifier: 24.2.2.2.2
Parent bin: Solute transport > carrier-mediated transport > MFS superfamily > DHA-1 family
